# Vesicle trafficking > ER export trafficking > Coat protein II (COPII) coatomer machinery > coat protein complex > scaffolding component Sec13

Organism: Arabidopsis thaliana
Source: MapMan bin assignment (PLAZA 5.0)

Genes assigned to this bin (2):
- AT2G30050 (transducin family protein / WD-40 repeat family protein)
- AT3G01340 (Transducin/WD40 repeat-like superfamily protein)

Identifier: 22.1.1.1.1
Parent bin: Vesicle trafficking > ER export trafficking > Coat protein II (COPII) coatomer machinery > coat protein complex
